EMBL GEMs Sagittula stellata E 37: Threonine and Lysine Metabolism
Organism: Sagittula stellata E 37
13 reactions and 19 genes.
The model file names no subsystems; reactions are grouped by the subsystem or pathway that their identifiers have in BiGG, VMH, KEGG or MetaCyc, so a group may be only a fragment of its pathway.

reaction | equation | compartment | EC | gene rule | PMID
ASPK: Aspartate kinase | L-Aspartate + ATP <-> 4-Phospho-L-aspartate + ADP | cytosol | 2.7.2.4 | WP_005862526.1 or WP_040604249.1 | -
ASAD: Aspartate-semialdehyde dehydrogenase | L-Aspartate 4-semialdehyde + NADP+ + Phosphate <-> 4-Phospho-L-aspartate + H+ + NADPH | cytosol | 1.2.1.11 | WP_005863576.1 | -
ATHRDHr: L-allo-threonine dehydrogenase | L-Allo-threonine + NADP+ <-> L-2-Amino-3-oxobutanoate + H+ + NADPH | cytosol | 1.1.1.381 | WP_005862662.1 or WP_040604578.1 | -
HSDy: Homoserine dehydrogenase (NADPH) | L-Homoserine + NADP+ <-> L-Aspartate 4-semialdehyde + H+ + NADPH | cytosol | 1.1.1.3 | WP_005856446.1 | -
DHDPS: Dihydrodipicolinate synthase | L-Aspartate 4-semialdehyde + Pyruvate -> 2,3-Dihydrodipicolinate + H+ + 2 H2O | cytosol | - | WP_005857571.1 or WP_005859130.1 or WP_005862554.1 | -
DHDPRy: Dihydrodipicolinate reductase (NADPH) | 2,3-Dihydrodipicolinate + H+ + NADPH -> NADP+ + 2,3,4,5-Tetrahydrodipicolinate | cytosol | 1.3.1.26 | WP_040604569.1 | -
THDPS: Tetrahydrodipicolinate succinylase | H2O + Succinyl-CoA + 2,3,4,5-Tetrahydrodipicolinate -> CoA + N-Succinyl-2-L-amino-6-oxoheptanedioate | cytosol | 2.3.1.117 | WP_005863584.1 | -
SDPTA: Succinyldiaminopimelate transaminase | 2-Oxoglutarate + N-Succinyl-LL-2,6-diaminoheptanedioate <-> L-Glutamate + N-Succinyl-2-L-amino-6-oxoheptanedioate | cytosol | 2.6.1.17 | WP_005861311.1 or WP_040604061.1 | -
SDPDS: Succinyl-diaminopimelate desuccinylase | H2O + N-Succinyl-LL-2,6-diaminoheptanedioate -> LL-2,6-Diaminoheptanedioate + Succinate | cytosol | 3.5.1.18 | WP_005858600.1 or WP_005863590.1 | -
DAPE: Diaminopimelate epimerase | LL-2,6-Diaminoheptanedioate <-> Meso-2,6-Diaminoheptanedioate | cytosol | 5.1.1.7 | WP_005860274.1 | -
DAPDC: Diaminopimelate decarboxylase | Meso-2,6-Diaminoheptanedioate + H+ -> CO2 + L-Lysine | cytosol | 4.1.1.20 | WP_040604517.1 | -
LYSDC: Lysine decarboxylase | H+ + L-Lysine -> 1,5-Diaminopentane + CO2 | cytosol | 4.1.1.18 | WP_005862507.1 | -
THRS: Threonine synthase | H2O + O-Phospho-L-homoserine -> Phosphate + L-Threonine | cytosol | 4.2.3.1 | WP_005856567.1 | -

Genes: WP_005863576.1, WP_005862526.1, WP_040604249.1, WP_005862662.1, WP_040604578.1, WP_040604517.1, WP_005860274.1, WP_040604569.1, WP_005857571.1, WP_005859130.1, WP_005862554.1, WP_005856446.1, WP_005862507.1, WP_005858600.1, WP_005863590.1, WP_005861311.1, WP_040604061.1, WP_005863584.1, WP_005856567.1